# Nutrient uptake > transition metal homeostasis > metallochaperone activities > metallothionein (MT)

Organism: Chenopodium quinoa
Source: MapMan bin assignment (MapMan store resource 546)

Genes assigned to this bin (1):
- aur62019082-ra

Identifier: 25.4.3.2
Parent bin: Nutrient uptake > transition metal homeostasis > metallochaperone activities
